Organism: Methyloceanibacter superfactus. Proteins placed by automatic annotation (unreviewed entries).

Member: glycine hydroxymethyltransferase (EC 2.1.2.1); D-alanine 2-hydroxymethyltransferase (EC 2.1.2.7). Genes: glyA (AUC69_03685, A0A1E3VMR4)
  (6R)-5,10-methylene-5,6,7,8-tetrahydrofolate + glycine + H2O = (6S)-5,6,7,8-tetrahydrofolate + L-serine [RHEA:15481]
  (6R)-5,10-methylene-5,6,7,8-tetrahydrofolate + D-alanine + H2O = 2-methylserine + (6S)-5,6,7,8-tetrahydrofolate [RHEA:10064]
Member: formate--tetrahydrofolate ligase (EC 6.3.4.3). Genes: fhs (AUC69_07020, A0A1E3W6J5)
  (6S)-5,6,7,8-tetrahydrofolate + formate + ATP = (6R)-10-formyltetrahydrofolate + ADP + phosphate [RHEA:20221]

Pathway: tetrahydrofolate interconversion (one-carbon metabolism) in Methyloceanibacter superfactus.
